3-deoxy-D-manno-octulosonate biosynthesis in Consotaella salsifontis

Class: Carbohydrate biosynthesis. Proteins placed by automatic annotation (unreviewed entries).

Sub-pathway: 3-deoxy-D-manno-octulosonate from D-ribulose 5-phosphate
Step 2 of 3: 3-deoxy-8-phosphooctulonate synthase (EC 2.5.1.55). Genes: kdsA (SAMN05428963_11668, A0A1T4T0J0)
  D-arabinose 5-phosphate + phosphoenolpyruvate + H2O = 3-deoxy-alpha-D-manno-2-octulosonate-8-phosphate + phosphate [RHEA:14053]
